A KEGG organism pathway
Organism: Parageobacillus caldoxylosilyticus (Prokaryotes > Bacteria > Bacilli > Parageobacillus)
The steps and any description are KEGG's general ones. This genome's genes are matched to them by orthology.

[Reaction sequence 1 (genes listed for only part of it)]
1. CO2 + D-Ribulose 1,5-bisphosphate => 3-Phospho-D-glycerate. Reaction R00024. No gene is listed for this step.
2. 3-Phospho-D-glycerate => 3-Phospho-D-glyceroyl phosphate. ATP + 3-Phospho-D-glycerate <=> ADP + 3-Phospho-D-glyceroyl phosphate (R01512, EC 2.7.2.3). Catalysed by phosphoglycerate kinase: pgk (BV455_02238).
3. 3-Phospho-D-glyceroyl phosphate => D-Glyceraldehyde 3-phosphate. D-Glyceraldehyde 3-phosphate + Orthophosphate + NAD+ <=> 3-Phospho-D-glyceroyl phosphate + NADH + H+ (R01061, EC 1.2.1.12, 1.2.1.59). Catalysed by glyceraldehyde 3-phosphate dehydrogenase (phosphorylating): gap (BV455_02237); glyceraldehyde-3-phosphate dehydrogenase (NAD(P)+) (phosphorylating): gapB (BV455_02604). Alternatively: D-Glyceraldehyde 3-phosphate + Orthophosphate + NADP+ <=> 3-Phospho-D-glyceroyl phosphate + NADPH + H+ (R01063, EC 1.2.1.59). Catalysed by glyceraldehyde-3-phosphate dehydrogenase (NAD(P)+) (phosphorylating): gapB.
4. D-Glyceraldehyde 3-phosphate <=> Glycerone phosphate (R01015, EC 5.3.1.1). Catalysed by triosephosphate isomerase (TIM): tpiA (BV455_02239).
5. D-Glyceraldehyde 3-phosphate + Glycerone phosphate => D-Fructose 1,6-bisphosphate. D-Fructose 1,6-bisphosphate <=> Glycerone phosphate + D-Glyceraldehyde 3-phosphate (R01068, EC 4.1.2.13). Catalysed by fructose-bisphosphate aldolase, class II: fbaA (BV455_01909).
6. D-Fructose 1,6-bisphosphate => D-Fructose 6-phosphate. D-Fructose 1,6-bisphosphate + H2O <=> D-Fructose 6-phosphate + Orthophosphate (R00762, EC 3.1.3.11). Catalysed by fructose-1,6-bisphosphatase II: glpX (BV455_01912).
7. D-Fructose 6-phosphate + D-Glyceraldehyde 3-phosphate <=> D-Erythrose 4-phosphate + D-Xylulose 5-phosphate (R01067, EC 2.2.1.1). Catalysed by transketolase: tkt (BV455_00521).
8. D-Erythrose 4-phosphate + Glycerone phosphate => Sedoheptulose 1,7-bisphosphate. Sedoheptulose 1,7-bisphosphate <=> Glycerone phosphate + D-Erythrose 4-phosphate (R01829, EC 4.1.2.13). Catalysed by fructose-bisphosphate aldolase, class II: fbaA.
9. From the product of step 7: D-Erythrose 4-phosphate + D-Fructose 6-phosphate => Sedoheptulose 7-phosphate + D-Glyceraldehyde 3-phosphate. Sedoheptulose 7-phosphate + D-Glyceraldehyde 3-phosphate <=> D-Erythrose 4-phosphate + D-Fructose 6-phosphate (R08575, EC 2.2.1.2). Catalysed by transaldolase: tal (BV455_01910).
10. From the product of step 8: Sedoheptulose 1,7-bisphosphate => Sedoheptulose 7-phosphate. Reaction R01845. No gene is listed for this step.
11. Sedoheptulose 7-phosphate + D-Glyceraldehyde 3-phosphate <=> D-Ribose 5-phosphate + D-Xylulose 5-phosphate (R01641, EC 2.2.1.1). Catalysed by transketolase: tkt.
12. D-Ribose 5-phosphate <=> D-Ribulose 5-phosphate (R01056, EC 5.3.1.6). Catalysed by ribose 5-phosphate isomerase B: ywlF (BV455_01926).
13. From the product of step 11: D-Xylulose 5-phosphate => D-Ribulose 5-phosphate. D-Ribulose 5-phosphate <=> D-Xylulose 5-phosphate (R01529, EC 5.1.3.1). Catalysed by ribulose-phosphate 3-epimerase: rpe (BV455_00694).
14. D-Ribulose 5-phosphate => D-Ribulose 1,5-bisphosphate. Reaction R01523. No gene is listed for this step.

[Further reactions]
Oxaloacetate => (S)-Malate. (S)-Malate + NAD+ <=> Oxaloacetate + NADH + H+ (R00342, EC 1.1.1.37). Catalysed by malate dehydrogenase: mdh (BV455_02597).
Oxaloacetate => Phosphoenolpyruvate. ATP + Oxaloacetate <=> ADP + Phosphoenolpyruvate + CO2 (R00341, EC 4.1.1.49). Catalysed by phosphoenolpyruvate carboxykinase (ATP): pckA (BV455_02481).

This pathway is Carbon fixation in photosynthetic organisms - Parageobacillus caldoxylosilyticus.
KEGG pathway pcal00710
Class: Metabolism > Energy metabolism
